Organism: Mus musculus (translated from human by orthology)
Evidence: text mining, prediction, high-throughput screens or automatic expansion of pathway diagrams; not curated as such by hand

Text-mined or predicted regulation:
1. Foxl2 (Forkhead box protein L2) induces transcription of [this gene product] [ExTRI, GEREDB; PMID 20167115, 23372819]
2. Isl1 (Insulin gene enhancer protein ISL-1) induces transcription of [this gene product] [ExTRI; PMID 16613990, 22414758]
3. Lhx5 (LIM/homeobox protein Lhx5) induces transcription of [this gene product] [ExTRI; PMID 16613990]
4. Lhx9 (LIM/homeobox protein Lhx9) induces transcription of [this gene product] [ExTRI; PMID 16613990]
5. Nfya (Nuclear transcription factor Y subunit alpha) induces transcription of [this gene product] [GEREDB; PMID 15388790]
6. Nr4a1 (Nuclear receptor subfamily 4 group A member 1) induces transcription of [this gene product] [ExTRI; PMID 11320087]
7. Nr5a2 induces transcription of [this gene product] [ExTRI, GEREDB; PMID 17293441]
8. Otx2 induces transcription of [this gene product] [ExTRI; PMID 22414758]
9. Pitx1 (Pituitary homeobox 1) induces transcription of [this gene product] [ExTRI; PMID 10859489]
10. Transcription factors without a cited paper, each regulates transcription of [this gene product]: Cebpa, Etv4, Smad1 [RegNetwork, TRED, DoRothEA confidence D]; Ctcf, Stat1 [PAZAR, DoRothEA confidence D]

Target: Gnrhr
Identifier: Q01776
Protein name: Gonadotropin-releasing hormone receptor